UMP biosynthesis via de novo pathway in Camelus ferus

Class: Pyrimidine metabolism. Proteins placed by automatic annotation (unreviewed entries).

Sub-pathway: (S)-dihydroorotate from bicarbonate
Step 2 of 3: aspartate carbamoyltransferase (EC 2.1.3.2); carbamoyl-phosphate synthase (glutamine-hydrolyzing) (EC 6.3.5.5); dihydroorotase (EC 3.5.2.3); carbamoyl-phosphate synthase (ammonia) (EC 6.3.4.16); glutaminase (EC 3.5.1.2). Genes: CAD (A0A8B6YJU0)
  carbamoyl phosphate + L-aspartate = N-carbamoyl-L-aspartate + phosphate + H(+) [RHEA:20013]
  hydrogencarbonate + L-glutamine + 2 ATP + H2O = carbamoyl phosphate + L-glutamate + 2 ADP + phosphate + 2 H(+) [RHEA:18633]
  (S)-dihydroorotate + H2O = N-carbamoyl-L-aspartate + H(+) [RHEA:24296]
  hydrogencarbonate + NH4(+) + 2 ATP = carbamoyl phosphate + 2 ADP + phosphate + 2 H(+) [RHEA:18029]
  L-glutamine + H2O = L-glutamate + NH4(+) [RHEA:15889]

Sub-pathway: orotate from (S)-dihydroorotate (quinone route)
Step 1 of 1: dihydroorotate dehydrogenase (quinone) (EC 1.3.5.2). Genes: DHODH (A0A8B6YIJ3)
  (S)-dihydroorotate + a quinone = orotate + a quinol [RHEA:30187]

Sub-pathway: UMP from orotate
Step 2 of 2: orotidine-5'-phosphate decarboxylase (EC 4.1.1.23); orotate phosphoribosyltransferase (EC 2.4.2.10). Genes: UMPS (A0A8B6YJY5)
  orotidine 5'-phosphate + H(+) = UMP + CO2 [RHEA:11596]
  orotidine 5'-phosphate + diphosphate = orotate + 5-phospho-alpha-D-ribose 1-diphosphate [RHEA:10380]
